Pathway: Sphingolipid metabolism - Luteibacter pinisoli
KEGG pathway lpy00600
Organism: Luteibacter pinisoli (Prokaryotes > Bacteria > other Gammaproteobacteria > Luteibacter)
Derived from the reference map by orthology, which does not show that the pathway is active here.
Class: Metabolism > Lipid metabolism

Reactions:
- Digalactosylceramide => Galactosylceramide. Digalactosylceramide + H2O <=> Galactosylceramide + D-Galactose (R04019, EC 3.2.1.22). Catalysed by alpha-galactosidase: FIV34_07105, FIV34_07100, FIV34_12960.
- Glucosylceramide => N-Acylsphingosine. Glucosylceramide + H2O <=> D-Glucose + N-Acylsphingosine (R01498, EC 3.2.1.45). Catalysed by glucosylceramidase: FIV34_01155.
- Lactosylceramide => Glucosylceramide. Lactosylceramide + H2O <=> Glucosylceramide + D-Galactose (R03355, EC 3.2.1.23). Catalysed by beta-galactosidase: FIV34_05665.
- Gangliotriaosylceramide-II3 sulfate => Lactosylceramide sulfate. Gangliotriaosylceramide-II3 sulfate + H2O <=> Lactosylceramide sulfate + N-Acetyl-D-galactosamine (R12963, EC 3.2.1.52). Catalysed by hexosaminidase: FIV34_20280, FIV34_02700.
- Globoside => alpha-D-Galactosyl-(1->4)-beta-D-galactosyl-(1->4)-beta-D-glucosyl-(1<->1)-ceramide. alpha-D-Galactosyl-(1->4)-beta-D-galactosyl-(1->4)-beta-D-glucosyl-(1<->1)-ceramide + N-Acetyl-D-galactosamine <=> Globoside + H2O (R04184, EC 3.2.1.52). Catalysed by hexosaminidase: FIV34_20280, FIV34_02700.
- alpha-D-Galactosyl-(1->4)-beta-D-galactosyl-(1->4)-beta-D-glucosyl-(1<->1)-ceramide => Lactosylceramide. alpha-D-Galactosyl-(1->4)-beta-D-galactosyl-(1->4)-beta-D-glucosyl-(1<->1)-ceramide + H2O <=> D-Galactose + Lactosylceramide (R03618, EC 3.2.1.22). Catalysed by alpha-galactosidase: FIV34_07105, FIV34_07100, FIV34_12960.
- N-Acetyl-D-galactosaminyl-(N-acetylneuraminyl)-D-galactosyl-D-glucosylceramide => GM3. N-Acetyl-D-galactosaminyl-(N-acetylneuraminyl)-D-galactosyl-D-glucosylceramide + H2O <=> GM3 + N-Acetyl-D-galactosamine (R04586, EC 3.2.1.52). Catalysed by hexosaminidase: FIV34_20280, FIV34_02700.
- GA2 => Lactosylceramide. GA2 + H2O <=> Lactosylceramide + N-Acetyl-D-galactosamine (R03492, EC 3.2.1.52). Catalysed by hexosaminidase: FIV34_20280, FIV34_02700.
- D-Glucosylsphingosine => Sphingosine. D-Glucosylsphingosine + H2O <=> D-Glucose + Sphingosine (R13178, EC 3.2.1.45). Catalysed by glucosylceramidase: FIV34_01155.
